Pathway: Butanoate metabolism - Asaia bogorensis
KEGG pathway abg00650
Organism: Asaia bogorensis (Prokaryotes > Bacteria > Alphaproteobacteria > Asaia)
Derived from the reference map by orthology, which does not show that the pathway is active here.
Class: Metabolism > Carbohydrate metabolism

Reactions
* Succinate semialdehyde => Succinate. Succinate semialdehyde + NAD+ + H2O <=> Succinate + NADH + H+ (R00713, EC 1.2.1.16, 1.2.1.24). Catalysed by succinate-semialdehyde dehydrogenase / glutarate-semialdehyde dehydrogenase: Asbog_02384; succinate-semialdehyde dehydrogenase: Asbog_01983.
* Succinate semialdehyde => Succinate. Succinate semialdehyde + NADP+ + H2O <=> Succinate + NADPH + H+ (R00714, EC 1.2.1.16, 1.2.1.79). Catalysed by succinate-semialdehyde dehydrogenase / glutarate-semialdehyde dehydrogenase: Asbog_02384; succinate-semialdehyde dehydrogenase: Asbog_01983.
* Succinate <=> Fumarate. Quinone + Succinate <=> Hydroquinone + Fumarate (R02164, EC 1.3.5.1). Catalysed by succinate dehydrogenase flavoprotein subunit: sdhA (Asbog_00369); succinate dehydrogenase iron-sulfur subunit: sdhB (Asbog_00368); succinate dehydrogenase cytochrome b subunit: Asbog_00371; succinate dehydrogenase membrane anchor subunit: Asbog_00370.
* Pyruvate => (S)-2-Acetolactate. (S)-2-Acetolactate + CO2 <=> 2 Pyruvate (R00226, EC 2.2.1.6). Catalysed by acetolactate synthase I/II/III large subunit: Asbog_00435; acetolactate synthase I/III small subunit: ilvH (Asbog_00436).
* (S)-2-Acetolactate => (R)-Acetoin. (S)-2-Acetolactate <=> (R)-Acetoin + CO2 (R02948, EC 4.1.1.5). Catalysed by acetolactate decarboxylase: Asbog_02227.
* (R)-Acetoin <=> (R,R)-Butane-2,3-diol. (R,R)-Butane-2,3-diol + NAD+ <=> (R)-Acetoin + NADH + H+ (R02946, EC 1.1.1.4). Catalysed by meso-butanediol dehydrogenase / (S,S)-butanediol dehydrogenase / diacetyl reductase: Asbog_02431.
* Diacetyl => (R)-Acetoin. (R)-Acetoin + NAD+ <=> Diacetyl + NADH + H+ (R02855, EC 1.1.1.303). Catalysed by meso-butanediol dehydrogenase / (S,S)-butanediol dehydrogenase / diacetyl reductase: Asbog_02431.
* Diacetyl => (S)-Acetoin. Diacetyl + NADH + H+ <=> (S)-Acetoin + NAD+ (R09078, EC 1.1.1.304). Catalysed by meso-butanediol dehydrogenase / (S,S)-butanediol dehydrogenase / diacetyl reductase: Asbog_02431.
* (S)-Acetoin <=> (S,S)-Butane-2,3-diol. (S,S)-Butane-2,3-diol + NAD+ <=> (S)-Acetoin + NADH + H+ (R03707, EC 1.1.1.76). Catalysed by meso-butanediol dehydrogenase / (S,S)-butanediol dehydrogenase / diacetyl reductase: Asbog_02431.
* Pyruvate => Acetyl-CoA. 2 Reduced ferredoxin + Acetyl-CoA + CO2 + 2 H+ <=> 2 Oxidized ferredoxin + Pyruvate + CoA (R01196, EC 1.2.7.1). Catalysed by pyruvate-ferredoxin/flavodoxin oxidoreductase: Asbog_02373.
* (S)-3-Hydroxybutanoyl-CoA <=> Acetoacetyl-CoA. (S)-3-Hydroxybutanoyl-CoA + NADP+ <=> Acetoacetyl-CoA + NADPH + H+ (R01976, EC 1.1.1.157). Catalysed by 3-hydroxybutyryl-CoA dehydrogenase: Asbog_00963.
* meso-2,3-Butanediol <=> (R)-Acetoin. meso-2,3-Butanediol + NAD+ <=> (R)-Acetoin + NADH + H+ (R10505, EC 1.1.1.-). Catalysed by meso-butanediol dehydrogenase / (S,S)-butanediol dehydrogenase / diacetyl reductase: Asbog_02431.
